KDO(2)-lipid A biosynthesis in Aliigemmobacter aestuarii

Class: Glycolipid biosynthesis. Proteins placed by automatic annotation (unreviewed entries).

Other members. Genes: acpP (E7811_01035, A0A4S3MPF8)
